Murein Recycling in Anaeromyxobacter dehalogenans 2CP 1
Subsystem of EMBL GEMs Anaeromyxobacter dehalogenans 2CP 1, a genome-scale metabolic model of Anaeromyxobacter dehalogenans 2CP 1. It holds 33 reactions and 20 genes.
The model file names no subsystems; reactions are grouped by the subsystem or pathway that their identifiers have in BiGG, VMH, KEGG or MetaCyc, so a group may be only a fragment of its pathway.

reaction | equation | compartment | EC | gene rule | PMID
Murein D,D-endopeptidase (murein5px4p) (periplasm) | H2O + Two disacharide linked murein units, pentapeptide crosslinked tetrapeptide (A2pm->D-ala) (middle of chain) → Two linked disacharide pentapeptide and tetrapeptide murein units (uncrosslinked, middle of chain) | periplasm | - | WP_015935001.1 | -
Murein D,D-endopeptidase (murein4px4px4p) (periplasm) | H2O + Three disacharide linked murein units (tetrapeptide crosslinked tetrapeptide (A2pm->D-ala) & tetrapeptide corsslinked tetrapeptide (A2pm->D-ala)) (middle of chain) → Three disacharide linked murein units (tetrapeptide crosslinked tetrapeptide (A2pm->D-ala), one uncrosslinked tetrapaptide) (middle of chain) | periplasm | - | WP_015935001.1 | -
Murein lytic transglycosylase (murein4px4p4p) (periplasm) | Three disacharide linked murein units (tetrapeptide crosslinked tetrapeptide (A2pm->D-ala), one uncrosslinked tetrapaptide) (middle of chain) → N-Acetyl-D-glucosamine(anhydrous)N-Acetylmuramyl-tetrapeptide + Two disacharide linked murein units, tetrapeptide corsslinked tetrapeptide (A2pm->D-ala) (middle of chain) | periplasm | - | WP_012631521.1 or WP_012633262.1 or WP_015934801.1 or WP_015934984.1 | -
N-Acetyl-D-glucosamine(anhydrous)N-Acetylmuramyl-tetrapeptide amidase (periplasm) | N-Acetyl-D-glucosamine(anhydrous)N-Acetylmuramyl-tetrapeptide + H2O → L-alanine-D-glutamate-meso-2,6-diaminoheptanedioate-D-alanine + N-Acetyl-D-glucosamine(anhydrous)N-Acetylmuramic acid | periplasm | - | WP_012633426.1 | -
Tetrapeptide L,D-carboxypeptidase (periplasm) | L-alanine-D-glutamate-meso-2,6-diaminoheptanedioate-D-alanine + H2O → L-alanine-D-glutamate-meso-2,6-diaminoheptanedioate + D-Alanine | periplasm | - | - | -
Tripeptide (LalaDgluMdap) transport via ABC system (periplasm) | ATP [cytosol] + H2O [cytosol] + L-alanine-D-glutamate-meso-2,6-diaminoheptanedioate [periplasm] → L-alanine-D-glutamate-meso-2,6-diaminoheptanedioate [cytosol] + ADP [cytosol] + H+ [cytosol] + Phosphate [cytosol] | several | - | - | -
L-alanyl-gamma-D-glutamyl-meso-diaminopimelate hydrolase | L-alanine-D-glutamate-meso-2,6-diaminoheptanedioate + H2O → Meso-2,6-Diaminoheptanedioate + L-alanine-D-glutamate | cytosol | - | - | -
L-alanyl-gamma-glutamate epimerase | L-alanine-D-glutamate ⇌ L-alanine-L-glutamate | cytosol | 5.1.1.20 | WP_012632221.1 | -
L-alanyl-gamma-L-glutamate peptidase | L-alanine-L-glutamate + H2O → L-Alanine + L-Glutamate | cytosol | 3.4.13.18 | WP_012633137.1 | -
UDP-N-acetylmuramate:L-alanyl-gamma-D-glutamyl-meso-diaminopimelate ligase | L-alanine-D-glutamate-meso-2,6-diaminoheptanedioate + ATP + UDP-N-acetylmuramate → ADP + H+ + Phosphate + UDP-N-acetylmuramoyl-L-alanyl-D-gamma-glutamyl-meso-2,6-diaminopimelate | cytosol | - | WP_015934659.1 | -
GlcNAc-anhMurNAc transport in via proton symport (periplasm) | N-Acetyl-D-glucosamine(anhydrous)N-Acetylmuramic acid [periplasm] + H+ [periplasm] → N-Acetyl-D-glucosamine(anhydrous)N-Acetylmuramic acid [cytosol] + H+ [cytosol] | several | - | WP_012632694.1 | -
N-Acetyl-D-glucosamine(anhydrous)N-Acetylmuramyl beta -1,4-N-acetylglucosaminidase | N-Acetyl-D-glucosamine(anhydrous)N-Acetylmuramic acid + H2O → N-Acetyl-D-glucosamine + 1,6-anhydrous-N-Acetylmuramate | cytosol | - | WP_012631587.1 or WP_015935420.1 | -
N-acetylglucosamine kinase | N-Acetyl-D-glucosamine + ATP → N-Acetyl-D-glucosamine 6-phosphate + ADP + H+ | cytosol | 2.7.1.59 | - | -
1,6-anhydrous-N-Acetylmuramate kinase | 1,6-anhydrous-N-Acetylmuramate + ATP + H2O → N-acetylmuramate 6-phosphate + ADP + H+ | cytosol | - | - | -
GlcNAc-anhMurNAc tetrapeptide transport in via proton symport (periplasm) | N-Acetyl-D-glucosamine(anhydrous)N-Acetylmuramyl-tetrapeptide [periplasm] + H+ [periplasm] → N-Acetyl-D-glucosamine(anhydrous)N-Acetylmuramyl-tetrapeptide [cytosol] + H+ [cytosol] | several | - | WP_012632694.1 | -
N-Acetyl-D-glucosamine(anhydrous)N-Acetylmuramyl-tetrapeptide amidase | N-Acetyl-D-glucosamine(anhydrous)N-Acetylmuramyl-tetrapeptide + H2O → L-alanine-D-glutamate-meso-2,6-diaminoheptanedioate-D-alanine + N-Acetyl-D-glucosamine(anhydrous)N-Acetylmuramic acid | cytosol | - | WP_012633426.1 | -
Tetrapeptide L,D-carboxypeptidase | L-alanine-D-glutamate-meso-2,6-diaminoheptanedioate-D-alanine + H2O → L-alanine-D-glutamate-meso-2,6-diaminoheptanedioate + D-Alanine | cytosol | - | WP_015934661.1 | -
UDP-N-acetylmuramate:L-alanyl-gamma-D-glutamyl-meso-diaminopimelate-D-alanine ligase | L-alanine-D-glutamate-meso-2,6-diaminoheptanedioate-D-alanine + ATP + UDP-N-acetylmuramate → ADP + H+ + Phosphate + UDP-N-acetylmuramoyl-L-alanyl-D-gamma-glutamyl-meso-2,6-diaminopimelate-D-alanine | cytosol | - | WP_015934659.1 | -
UDP-N-acetylmuramoyl-L-alanyl-D-gamma-glutamyl-meso-2,6-diaminopimelate-D-alanine L,D-carboxypeptidase | H2O + UDP-N-acetylmuramoyl-L-alanyl-D-gamma-glutamyl-meso-2,6-diaminopimelate-D-alanine → D-Alanine + UDP-N-acetylmuramoyl-L-alanyl-D-gamma-glutamyl-meso-2,6-diaminopimelate | cytosol | - | WP_015934661.1 | -
N-Acetyl-D-glucosamine(anhydrous)N-Acetylmuramyl-tetrapeptide L,D-carboxypeptidase | N-Acetyl-D-glucosamine(anhydrous)N-Acetylmuramyl-tetrapeptide + H2O → D-Alanine + N-Acetyl-D-glucosamine(anhydrous)N-Acetylmuramyl-tripeptide | cytosol | - | WP_015934661.1 | -
N-Acetyl-D-glucosamine(anhydrous)N-Acetylmuramyl-tripeptide amidase | N-Acetyl-D-glucosamine(anhydrous)N-Acetylmuramyl-tripeptide + H2O → L-alanine-D-glutamate-meso-2,6-diaminoheptanedioate + N-Acetyl-D-glucosamine(anhydrous)N-Acetylmuramic acid | cytosol | - | WP_012633426.1 | -
N-Acetyl-D-glucosamine(anhydrous)N-Acetylmuramyl-tripeptide beta -1,4-N-acetylglucosaminidase | N-Acetyl-D-glucosamine(anhydrous)N-Acetylmuramyl-tripeptide + H2O → N-Acetyl-D-glucosamine + 1,6-anhydrous-N-Acetylmuramyl-tripeptide | cytosol | - | WP_012631587.1 or WP_015935420.1 | -
Anhydrous-N-Acetylmuramyl-tripeptide amidase | 1,6-anhydrous-N-Acetylmuramyl-tripeptide + H2O → L-alanine-D-glutamate-meso-2,6-diaminoheptanedioate + 1,6-anhydrous-N-Acetylmuramate | cytosol | - | WP_012633426.1 | -
N-Acetyl-D-glucosamine(anhydrous)N-Acetylmuramyl-tetrapeptide beta -1,4-N-acetylglucosaminidase | N-Acetyl-D-glucosamine(anhydrous)N-Acetylmuramyl-tetrapeptide + H2O → N-Acetyl-D-glucosamine + 1,6-anhydrous-N-Acetylmuramyl-tetrapeptide | cytosol | - | WP_012631587.1 or WP_015935420.1 | -
Anhydrous-N-Acetylmuramyl-tetrapeptide amidase | 1,6-anhydrous-N-Acetylmuramyl-tetrapeptide + H2O → L-alanine-D-glutamate-meso-2,6-diaminoheptanedioate-D-alanine + 1,6-anhydrous-N-Acetylmuramate | cytosol | - | WP_012633426.1 | -
Anhydrous-N-Acetylmuramyl-tetrapeptide L,D-carboxypeptidase | 1,6-anhydrous-N-Acetylmuramyl-tetrapeptide + H2O → D-Alanine + 1,6-anhydrous-N-Acetylmuramyl-tripeptide | cytosol | - | WP_015934661.1 | -
Murein D,D-endopeptidase (murein4px4p) (periplasm) | H2O + Two disacharide linked murein units, tetrapeptide corsslinked tetrapeptide (A2pm->D-ala) (middle of chain) → Two linked disacharide tetrapeptide murein units (uncrosslinked, middle of chain) | periplasm | - | WP_015935001.1 | -
Murein lytic transglycosylase (murein4p4p) (periplasm) | Two linked disacharide tetrapeptide murein units (uncrosslinked, middle of chain) → 2 N-Acetyl-D-glucosamine(anhydrous)N-Acetylmuramyl-tetrapeptide | periplasm | - | WP_012631521.1 or WP_012633262.1 or WP_015934801.1 or WP_015934984.1 | -
Murein L,D-endopeptidase (murein5px3p) (periplasm) | H2O + Two disacharide linked murein units, pentapeptide corsslinked tripeptide (A2pm->A2pm) (middle of chain) → Two linked disacharide pentapeptide and tripeptide murein units (uncrosslinked, middle of chain) | periplasm | - | WP_012631567.1 or WP_012631655.1 or WP_012632090.1 or WP_012632173.1 or WP_012633277.1 or WP_012633574.1 or WP_012633728.1 | -
Murein lytic transglycosylase (murein4p3p) (periplasm) | Two linked disacharide tetrapeptide and tripeptide murein units (uncrosslinked, middle of chain) → N-Acetyl-D-glucosamine(anhydrous)N-Acetylmuramyl-tripeptide + N-Acetyl-D-glucosamine(anhydrous)N-Acetylmuramyl-tetrapeptide | periplasm | - | WP_012631521.1 or WP_012633262.1 or WP_015934801.1 or WP_015934984.1 | -
N-Acetyl-D-glucosamine(anhydrous)N-Acetylmuramyl-tripeptide amidase (periplasm) | N-Acetyl-D-glucosamine(anhydrous)N-Acetylmuramyl-tripeptide + H2O → L-alanine-D-glutamate-meso-2,6-diaminoheptanedioate + N-Acetyl-D-glucosamine(anhydrous)N-Acetylmuramic acid | periplasm | - | WP_012633426.1 | -
GlcNAc-anhMurNAc tripeptide transport in via proton symport (periplasm) | N-Acetyl-D-glucosamine(anhydrous)N-Acetylmuramyl-tripeptide [periplasm] + H+ [periplasm] → N-Acetyl-D-glucosamine(anhydrous)N-Acetylmuramyl-tripeptide [cytosol] + H+ [cytosol] | several | - | WP_012632694.1 | -
Murein lytic transglycosylase (murein3p3p) (periplasm) | Two linked disacharide tripeptide murein units (uncrosslinked, middle of chain) → 2 N-Acetyl-D-glucosamine(anhydrous)N-Acetylmuramyl-tripeptide | periplasm | - | WP_012631521.1 or WP_012633262.1 or WP_015934801.1 or WP_015934984.1 | -

Genes: WP_015934661.1, WP_012633426.1, WP_012631587.1, WP_015935420.1, WP_012632694.1, WP_012632221.1, WP_012633137.1, WP_015935001.1, WP_012631567.1, WP_012631655.1, WP_012632090.1, WP_012632173.1, WP_012633277.1, WP_012633574.1, WP_012633728.1, WP_012631521.1, WP_012633262.1, WP_015934801.1, WP_015934984.1, WP_015934659.1